A KEGG organism pathway
Organism: Bacillus haikouensis (Prokaryotes > Bacteria > Bacilli > Bacillus)
Derived from the reference map by orthology, which does not show that the pathway is active here.

## Reaction sequence 1 (genes listed for only part of it)
Step 1: Phenylacetic acid => Phenylacetyl-CoA. ATP + Phenylacetic acid + CoA <=> AMP + Diphosphate + Phenylacetyl-CoA (R02539, EC 6.2.1.30). Catalysed by phenylacetate-CoA ligase: KJK41_02210.
Step 2: Phenylacetyl-CoA => 2-(1,2-Epoxy-1,2-dihydrophenyl)acetyl-CoA. Phenylacetyl-CoA + Oxygen + NADPH + H+ <=> 2-(1,2-Epoxy-1,2-dihydrophenyl)acetyl-CoA + H2O + NADP+ (R09838, EC 1.14.13.149). Catalysed by ring-1,2-phenylacetyl-CoA epoxidase subunit PaaA: paaG (KJK41_02215); ring-1,2-phenylacetyl-CoA epoxidase subunit PaaB: paaB (KJK41_02220); ring-1,2-phenylacetyl-CoA epoxidase subunit PaaC: paaC (KJK41_02225); ring-1,2-phenylacetyl-CoA epoxidase subunit PaaD: paaJ (KJK41_02230).
Step 3: 2-(1,2-Epoxy-1,2-dihydrophenyl)acetyl-CoA <=> 2-Oxepin-2(3H)-ylideneacetyl-CoA (R09837, EC 5.3.3.18). Catalysed by 2-(1,2-epoxy-1,2-dihydrophenyl)acetyl-CoA isomerase: KJK41_02245.
Step 4: 2-Oxepin-2(3H)-ylideneacetyl-CoA => 3-Oxo-5,6-dehydrosuberyl-CoA semialdehyde. Reaction R09836. No gene is listed for this step.
Step 5: 3-Oxo-5,6-dehydrosuberyl-CoA semialdehyde => 3-Oxo-5,6-dehydrosuberyl-CoA. Reaction R09820. No gene is listed for this step.
Step 6: 3-Oxo-5,6-dehydrosuberyl-CoA => 5-Carboxy-2-pentenoyl-CoA. 3-Oxo-5,6-dehydrosuberyl-CoA + CoA <=> 5-Carboxy-2-pentenoyl-CoA + Acetyl-CoA (R09839, EC 2.3.1.223). Catalysed by 2-(1,2-epoxy-1,2-dihydrophenyl)acetyl-CoA isomerase: KJK41_02245.
Step 7: 5-Carboxy-2-pentenoyl-CoA => (3S)-3-Hydroxyadipyl-CoA. 5-Carboxy-2-pentenoyl-CoA + H2O <=> (3S)-3-Hydroxyadipyl-CoA (R06942, EC 4.2.1.17). Catalysed by enoyl-CoA hydratase: KJK41_02240.
Step 8: (3S)-3-Hydroxyadipyl-CoA => 3-Oxoadipyl-CoA. (3S)-3-Hydroxyadipyl-CoA + NAD+ <=> 3-Oxoadipyl-CoA + NADH + H+ (R06941, EC 1.1.1.157). Catalysed by 3-hydroxybutyryl-CoA dehydrogenase: KJK41_20985, KJK41_02255.
Step 9: 3-Oxoadipyl-CoA => Succinyl-CoA. Reaction R00829. No gene is listed for this step.

## Further reactions
Phenylpyruvate <=> L-Phenylalanine. L-Phenylalanine + 2-Oxoglutarate <=> Phenylpyruvate + L-Glutamate (R00694, EC 2.6.1.1, 2.6.1.9). Catalysed by aspartate aminotransferase: KJK41_14135; histidinol-phosphate aminotransferase: KJK41_14275, KJK41_02330.
Phenylpyruvate => 2-Hydroxyphenylacetate. Phenylpyruvate + Oxygen <=> 2-Hydroxyphenylacetate + CO2 (R01372, EC 1.13.11.27). Catalysed by 4-hydroxyphenylpyruvate dioxygenase: hppD (KJK41_02325).
D-Phenylalanine <=> Phenylpyruvate. D-Phenylalanine + 2-Oxoglutarate <=> Phenylpyruvate + D-Glutamate (R01582, EC 2.6.1.21). Catalysed by D-alanine transaminase: dat (KJK41_17195).
L-Phenylalanine <=> Phenylpyruvate. L-Phenylalanine + H2O + NAD+ <=> Phenylpyruvate + Ammonia + NADH + H+ (R00688, EC 1.4.1.20). Catalysed by phenylalanine dehydrogenase: KJK41_02300.
L-Phenylalanine => 2-Phenylacetamide. L-Phenylalanine + Oxygen <=> 2-Phenylacetamide + CO2 (R00698, EC 1.11.1.21). Catalysed by catalase-peroxidase: katG (KJK41_03505).
Phenethylamine <=> Phenylacetaldehyde. Phenethylamine + Oxygen + H2O <=> Phenylacetaldehyde + Ammonia + Hydrogen peroxide (R02613, EC 1.4.3.4). Catalysed by monoamine oxidase: KJK41_18160.

Name of this pathway: Phenylalanine metabolism - Bacillus haikouensis
KEGG pathway bhai00360
Class: Metabolism > Amino acid metabolism
